# Phytohormone action > abscisic acid > conjugation and degradation

Organism: Solanum tuberosum
Source: MapMan bin assignment (PLAZA 5.0)

Phytohormone action > abscisic acid > conjugation and degradation > abscisic acid hydroxylase (4):
- LOC102577541 (ABA 8'-hydroxylase CYP707A1)
- LOC102605008 (abscisic acid 8'-hydroxylase 1)
- LOC102577723 (ABA 8'-hydroxylase CYP707A2)
- PGSC0003DMG400025795

Identifier: 11.1.3
Parent bin: Phytohormone action > abscisic acid
Child terms with annotated genes: Phytohormone action > abscisic acid > conjugation and degradation > abscisic acid hydroxylase (4)
